Organism: Secale cereale

Inferred computationally, by protein orthology, from the curated rice pathway; names of forms and residue numbers follow that pathway's proteins.

Steps, following the curated links (steps without a link are placed after those that make their inputs):

(1) Formation of 3-ketosphinganine
Equation: L-Ser [cytosol] + PALM-CoA [cytosol] → 3-ketosphinganine [endoplasmic reticulum membrane] + CO2 [cytosol] + CoA-SH [cytosol]
Catalysed by: SPT [endoplasmic reticulum membrane], serine C-palmitoyltransferase activity (EC 2.3.1.50)
Where:
  L-Ser = L-serine zwitterion
  PALM-CoA = palmitoyl-CoA(4-)
  3-ketosphinganine = 3-dehydrosphinganine
  CoA-SH = coenzyme A(4-)
  SPT = any of SECCE3Rv1G0209610, SECCE7Rv1G0475630

(2) Formation of sphinganine
Equation: 3-ketosphinganine [endoplasmic reticulum membrane] + NADPH [cytosol] → SPA [endoplasmic reticulum membrane] + NADP+ [cytosol]
Catalysed by: SECCE6Rv1G0405700 [endoplasmic reticulum membrane], 3-dehydrosphinganine reductase activity (EC 1.1.1.102)
Where:
  SPA = sphinganine

(3) Formation of SPAP
Equation: SPA [endoplasmic reticulum membrane] + ATP [cytosol] → ADP [cytosol] + SPAP [cytosol]
Catalysed by: SECCE3Rv1G0192590 [cytosol], sphingosine kinase activity (EC 2.7.1.91)
Where:
  SPAP = sphinganine 1-phosphate(1-)
Next: step 4

(4) Formation of phosphoethanolamine
Equation: SPAP → HXAL + PETA
Compartment: cytosol
Catalysed by: SECCE3Rv1G0157850 [endoplasmic reticulum membrane], sphinganine-1-phosphate aldolase activity (EC 4.1.2.27)
Where:
  HXAL = hexadecanal
  PETA = O-phosphoethanolamine

(5) Formation of dihydroceramide
Equation: SPA [endoplasmic reticulum membrane] + LCFA-CoA [cytosol] → DHCE [endoplasmic reticulum membrane] + CoA-SH [cytosol]
Catalysed by: SAT [endoplasmic reticulum membrane], sphingosine N-acyltransferase activity (EC 2.3.1.24)
Where:
  LCFA-CoA = long-chain fatty acyl-CoA
  DHCE = dihydroceramide
  SAT = any of SECCE7Rv1G0476710, SECCE6Rv1G0407190
Next: step 8, step 7, step 6

(6) Formation of ceramide 1-phosphate
Equation: CERA [endoplasmic reticulum membrane] + ATP [cytosol] → ADP [cytosol] + C1P [endoplasmic reticulum membrane]
Catalysed by: SECCE6Rv1G0399870 [cytosol], ceramide kinase activity (EC 2.7.1.138)
Where:
  CERA = N-acylsphingoid
  C1P = N-acylsphingosine 1-phosphate

(7) Formation of phytoceramide
Equation: O2 [cytosol] + DHCE [endoplasmic reticulum membrane] + NADPH [cytosol] → phytoceramide [endoplasmic reticulum membrane] + H2O + NADP+ [cytosol]
Catalysed by: FAH [endoplasmic reticulum membrane], fatty acid 2-hydroxylase activity
Where:
  FAH = any of SECCE2Rv1G0081020, SECCE6Rv1G0409280, Homologues of FAH, SECCE5Rv1G0297410, SECCE5Rv1G0357150
  Homologues of FAH = any of SECCE4Rv1G0252070, SECCE4Rv1G0252080

(8) Formation of CERA
Equation: DHCE [endoplasmic reticulum membrane] + O2 [cytosol] + NADPH [cytosol] → CERA [endoplasmic reticulum membrane] + H2O + NADP+ [cytosol]
Catalysed by: SECCE2Rv1G0111830 [endoplasmic reticulum membrane], sphingolipid delta-4 desaturase activity (EC 1.14.19.17)

Genes (15): SECCE2Rv1G0081020, SECCE2Rv1G0111830, SECCE3Rv1G0157850, SECCE3Rv1G0192590, SECCE3Rv1G0209610, SECCE4Rv1G0252070, SECCE4Rv1G0252080, SECCE5Rv1G0297410, SECCE5Rv1G0357150, SECCE6Rv1G0399870, SECCE6Rv1G0405700, SECCE6Rv1G0407190, SECCE6Rv1G0409280, SECCE7Rv1G0475630, SECCE7Rv1G0476710

These steps make up the pathway: Sphingolipid metabolism
Plant Reactome R-SCR-1119325; GO: sphingolipid metabolic process (GO:0006665)

Part of: Fatty acid and lipid metabolism